Organism: Escherichia coli (strain B / REL606)
Category: Metabolite Pathway / Metabolic
Propagated by homology from SMP0002096

## Description
The most common pathway for methylglyoxal detoxification is the glyoxalase system, which is composed of two enzymes that together convert methylglyoxal to (R)-lactate in the presence of glutathione. However, in E. coli, a single enzyme, glyoxalase III, catalyzes this conversion in a single step without involvement of glutathione. Activity of glyoxalase III increases at the transition to stationary phase and expression is dependent on RpoS, suggesting that this pathway may be important during stationary phase. (EcoCyc)

## Compounds and other labels in the diagram
Acetyl-CoA; an ubiquinol ; D-Lactic acid; L-Threonine; Pyruvaldehyde; Pyruvate; Pyruvic acid; ubiquinone

Pathway: Methylglyoxal Degradation II (SMP0529756)